One subsystem of EMBL GEMs Bradyrhizobium erythrophlei GAS242, a genome-scale metabolic model of Bradyrhizobium erythrophlei GAS242: 3 reactions and 5 genes.
The model file names no subsystems; reactions are grouped by the subsystem or pathway that their identifiers have in BiGG, VMH, KEGG or MetaCyc, so a group may be only a fragment of its pathway.

reaction | equation | compartment | EC | gene rule | PMID
HPA permease | H+ [periplasm] + 3 Hydroxyphenylacetic acid [periplasm] => H+ [cytosol] + 3 Hydroxyphenylacetic acid [cytosol] | several | - | WP_079570192.1 or WP_079572393.1 | -
HPA monooxygenase | H+ + Nicotinamide adenine dinucleotide - reduced + O2 + 3 Hydroxyphenylacetic acid => H2O + Nicotinamide adenine dinucleotide + 3-4-Dihydroxyphenylacetate | cytosol | 1.14.14.9 | WP_079567306.1 and WP_079570151.1 | -
Phenylacetic acid transport via outer membrane porin | Phenylacetic acid [extracellular space] <=> Phenylacetic acid [periplasm] | several | - | WP_079568070.1 | -

Genes: WP_079570192.1, WP_079572393.1, WP_079567306.1, WP_079570151.1, WP_079568070.1

Subsystem: Aromatic Acid Breakdown